MapMan bin: Coenzyme metabolism > iron-sulfur cluster assembly machinery > plastidial SUF system > assembly phase > SUF-BCD scaffold complex
Species: Lotus japonicus
Database: MapMan bin assignment (PLAZA 5.0)
Identifier: 7.11.1.1.1
Parent bin: Coenzyme metabolism > iron-sulfur cluster assembly machinery > plastidial SUF system > assembly phase
Child terms with annotated genes: Coenzyme metabolism > iron-sulfur cluster assembly machinery > plastidial SUF system > assembly phase > SUF-BCD scaffold complex > component SUF-B (1); Coenzyme metabolism > iron-sulfur cluster assembly machinery > plastidial SUF system > assembly phase > SUF-BCD scaffold complex > component SUF-C (1); Coenzyme metabolism > iron-sulfur cluster assembly machinery > plastidial SUF system > assembly phase > SUF-BCD scaffold complex > component SUF-D (1)

Coenzyme metabolism > iron-sulfur cluster assembly machinery > plastidial SUF system > assembly phase > SUF-BCD scaffold complex > component SUF-B (1):
Lj5g0005763

Coenzyme metabolism > iron-sulfur cluster assembly machinery > plastidial SUF system > assembly phase > SUF-BCD scaffold complex > component SUF-C (1):
Lj4g0006181

Coenzyme metabolism > iron-sulfur cluster assembly machinery > plastidial SUF system > assembly phase > SUF-BCD scaffold complex > component SUF-D (1):
- Lj2g0019507
